Organism: Equus caballus

Receptors in cell-cell communication lists:
- CD44 (CD44 antigen): listed by ConnectomeDB2025; inferred from the human pair; PMID 7532176
- CD9: listed by ConnectomeDB2025; inferred from the human pair; PMID 11735113
- EGFR: listed by ConnectomeDB2025; inferred from the human pair; PMID 11228164, 12725245, 9135143
- ERBB2: listed by ConnectomeDB2025; inferred from the human pair; PMID 12958167
- ERBB3: listed by ConnectomeDB2025; inferred from the human pair; PMID 8626392
- ERBB4: listed by ConnectomeDB2025; inferred from the human pair; PMID 9135143

Ligand: HBEGF